Protein homeostasis > ubiquitin-proteasome system > ubiquitin-fold protein deconjugation > ubiquitin deconjugation > UBP deubiquitinase activities > deubiquitinase (UBP26)
Erigeron canadensis, MapMan bin assignment (PLAZA 5.0)

Identifier: 19.2.3.1.1.11
Parent bin: Protein homeostasis > ubiquitin-proteasome system > ubiquitin-fold protein deconjugation > ubiquitin deconjugation > UBP deubiquitinase activities

Genes assigned to this bin (1):
- ECA240G2491
